Propanoate metabolism in Legionella shakespearei DSM 23087
Subsystem of EMBL GEMs Legionella shakespearei DSM 23087, a genome-scale metabolic model of Legionella shakespearei DSM 23087. It holds 3 reactions and 3 genes.
The model file names no subsystems; reactions are grouped by the subsystem or pathway that their identifiers have in BiGG, VMH, KEGG or MetaCyc, so a group may be only a fragment of its pathway.

1. Acetyl-CoA synthase (propionate) (ACS2), EC 6.2.1.17
   ATP + CoA + Propionate (n-C3:0) → AMP + Propanoyl-CoA + Diphosphate  (cytosol)
   Genes: WP_018575909.1

2. Propionyl-CoA carboxylase (PPCOAC), EC 6.4.1.3
   ATP + Bicarbonate + Propanoyl-CoA → ADP + H+ + (S)-Methylmalonyl-CoA + Phosphate  (cytosol)
   Genes: WP_018577361.1

3. (S)-Methylmalonate semialdehyde:NAD+ oxidoreductase (CoA-propanoylating) (MMTSAO), EC 1.2.1.27
   CoA + NAD+ + (S)-Methylmalonate semialdehyde → CO2 + NADH + Propanoyl-CoA  (cytosol)
   Genes: WP_018577923.1